ABC transporters - Erwinia rhapontici
KEGG pathway erp02010
Organism: Erwinia rhapontici (Prokaryotes > Bacteria > Enterobacteria > Erwinia)
Projected from a reference pathway through KEGG orthologs, so not all of it need apply to this organism.
Class: Environmental Information Processing > Membrane transport

The ATP-binding cassette (ABC) transporters form one of the largest known protein families, and are widespread in bacteria, archaea, and eukaryotes. They couple ATP hydrolysis to active transport of a wide variety of substrates such as ions, sugars, lipids, sterols, peptides, proteins, and drugs. The structure of a prokaryotic ABC transporter usually consists of three components; typically two integral membrane proteins each having six transmembrane segments, two peripheral proteins that bind and hydrolyze ATP, and a periplasmic (or lipoprotein) substrate-binding protein. Many of the genes for the three components form operons as in fact observed in many bacterial and archaeal genomes. On the other hand, in a typical eukaryotic ABC transporter, the membrane spanning protein and the ATP-binding protein are fused, forming a multi-domain protein with the membrane-spanning domain (MSD) and the nucleotide-binding domain (NBD).

Interactions and regulation (reference wiring, genes placed by orthology)
- Sulfate/Thiosulfate is linked to the complex of cysA + cysW + cysT + LJN55_16900 [cysP] (relation type not given).
- Orthophosphate is linked to the complex of pstB + pstA + pstC/LJN55_17170 [pstC] + pstS/LJN55_04925 [pstS] (relation type not given).
- Nitrate/Nitrite/Cyanate is linked to the complex of LJN55_23405 [nrtC] + ntrB + LJN55_23395 [nrtA] (relation type not given).
- L-Lysine/L-Arginine/L-Ornithine is linked to the complex of LJN55_12460 [argT]/LJN55_21060 [argT] + LJN55_16095 [hisQ] + LJN55_16090 [hisM] + hisP (relation type not given).
- L-Glutamine is linked to the complex of glnQ + glnP + glnH (relation type not given).
- Orthophosphoric monoester is linked to the complex of phnC + phnE + phnD (relation type not given).
- L-Histidine is linked to the complex of hisP + LJN55_16095 [hisQ] + LJN55_16090 [hisM] + argT (relation type not given).
- Taurine is linked to the complex of tauB + tauC + tauA (relation type not given).
- Alkanesulfonate is linked to the complex of ssuB + ssuC + LJN55_07625 [ssuA] group (LJN55_07625 [ssuA], LJN55_12150 [ssuA], LJN55_12155 [ssuA], LJN55_12345 [ssuA]) (relation type not given).
- 4-Amino-5-hydroxymethyl-2-methylpyrimidine/N-Formyl-4-amino-5-aminomethyl-2-methylpyrimidine is linked to the complex of LJN55_08920 [thiZ] + LJN55_08915 [thiX] + LJN55_08910 [thiY] (relation type not given).
- L-Arginine is linked to the complex of artP + artQ + artM + artJ + LJN55_07310 [artJ] (relation type not given).
- L-Glutamate/L-Aspartate is linked to the complex of LJN55_06145 [gltL] + LJN55_06155 [gltJ] + gltK + LJN55_06160 [gltI] (relation type not given).
- Thiamine is linked to the complex of thiQ + thiP + thiB (relation type not given).
- Fe3+ is linked to the complex of LJN55_01405 [afuC]/LJN55_03525 [afuC]/LJN55_09250 [afuC] + LJN55_01395 [afuB]/LJN55_03535 [afuB]/LJN55_09255 [afuB] + LJN55_01400 [afuA]/LJN55_03530 [afuA]/LJN55_09260 [afuA] (relation type not given).
- Molybdate is linked to the complex of modF + modC + modB + modA (relation type not given).
- L-Cystine is linked to the complex of LJN55_18190 [tcyC] + LJN55_18185 [tcyB] + LJN55_18195 [tcyA] (relation type not given).
- L-Amino acid is linked to the complex of LJN55_02275 [aapP] + LJN55_02280 [aapM] + LJN55_02285 [aapQ] + LJN55_02290 [aapJ] (relation type not given).
- L-Cystine is linked to the complex of LJN55_18970 [tcyN] + LJN55_18985 [tcyM] + LJN55_18980 [tcyL] + LJN55_18975 [tcyK] (relation type not given).
- Lipoprotein is linked to the complex of lolD + lolC/lolE (relation type not given).
- Putrescine is linked to the complex of potI + potG + potF + potH (relation type not given).
- S-Methyl-L-cysteine is linked to the complex of LJN55_23555 [yxeO] + LJN55_23550 [yxeN] + LJN55_23545 [yxeM] (relation type not given).
- Lipopolysaccharide is linked to the complex of lptB + lptG + lptF (relation type not given).
- Heme is linked to the complex of ccmA + ccmB + LJN55_16465 [ccmC] (relation type not given).
- Maltose/Maltodextrin is linked to the complex of malK/ugpC/LJN55_08970 [malK] + malG + malF + malE (relation type not given).
- Betaine/Choline/L-Proline is linked to the complex of proV + proW + proX (relation type not given).
- Betaine/Choline/L-Proline is linked to the complex of osmV + osmW/LJN55_10905 [opuBD] + LJN55_10900 [opuC] (relation type not given).
- Galactose oligosaccharide/Cyclomaltodextrin/Maltodextrin is linked to the complex of malK/ugpC/LJN55_08970 [malK] + LJN55_08985 [ganQ] + LJN55_08980 [ganP] + LJN55_08975 [cycB] (relation type not given).
- L-Valine/L-Leucine/L-Isoleucine is linked to the complex of livF + livG + LJN55_01535 [livM] + livH + LJN55_01525 [livK] (relation type not given).
- Melibiose/Raffinose/Isomaltotriose is linked to the complex of ugpC + LJN55_11490 [msmG] + LJN55_11485 [msmF] + LJN55_11480 [msmE] (relation type not given).
- Mannitol/D-Sorbitol is linked to the complex of malK/ugpC/LJN55_08970 [malK] + LJN55_13790 [smoE] (relation type not given).
- D-Methionine is linked to the complex of metN group (metN, LJN55_04060 [metN], LJN55_11245 [metN], LJN55_12390 [metN], LJN55_23570 [metN]) + LJN55_04065 [metI] group (LJN55_04065 [metI], LJN55_11250 [metI], LJN55_12385 [metI], LJN55_18705 [metI], LJN55_23565 [metI]) + nlpA group (nlpA, LJN55_04055 [metQ], LJN55_11240 [metQ], LJN55_12380 [metQ], LJN55_18710 [metQ], LJN55_23560 [metQ]) (relation type not given).
- Urea is linked to the complex of urtE/LJN55_03830 [urtE]/LJN55_06710 [urtE] + urtD/LJN55_03825 [urtD] + urtC/LJN55_03820 [urtC] + urtB/LJN55_03815 [urtB] + urtA/LJN55_03810 [urtA] (relation type not given).
- Sucrose/Maltose/alpha,alpha-Trehalose is linked to ugpC (relation type not given).
- Oligopeptide is linked to the complex of oppF/LJN55_14505 [oppF] + LJN55_12825 [oppD] + oppC + oppB + oppA/LJN55_11180 [oppA] (relation type not given).
- Dipeptide/Heme/5-Aminolevulinate is linked to the complex of LJN55_00540 [dppF] + dppD + dppC + dppB + LJN55_00520 [dppA]/LJN55_12440 [dppA] (relation type not given).
- alpha,alpha-Trehalose/Maltose is linked to the complex of malK/ugpC/LJN55_08970 [malK] + LJN55_14390 [thuG] + LJN55_14395 [thuF] + LJN55_14400 [thuE] (relation type not given).
- Glutathione is linked to the complex of gsiA + gsiD/LJN55_23795 [gsiD] + gsiC + gsiB (relation type not given).
- Cellobiose is linked to ugpC (relation type not given).
- alpha-1,5-L-Arabinobiose/alpha-1,5-L-Arabinotriose/alpha-1,5-L-Arabinotetraose is linked to ugpC (relation type not given).
- Chitobiose is linked to ugpC (relation type not given).
- Phospholipid is linked to the complex of mlaF + mlaE + mlaC + mlaD + mlaB (relation type not given).
- Vitamin B12 is linked to the complex of btuD + btuC + btuF (relation type not given).
- Coelichelin/Fe-enterobactin is linked to the complex of fepB + fepD + LJN55_09045 [fepC] + fepG (relation type not given).
- Fe(III)hydroxamate is linked to the complex of fhuD + fhuB + fhuC (relation type not given).
- D-Glucose/D-Mannose is linked to ugpC (relation type not given).
- Zinc cation is linked to the complex of znuC + znuB + znuA (relation type not given).
- Fe2+/Manganese is linked to the complex of LJN55_13910 [sitB] + LJN55_13920 [sitD] + sitC + LJN55_13905 [sitA] (relation type not given).
- L-Arabinose is linked to the complex of araG + araH + LJN55_10815 [araF] (relation type not given).
- Methyl beta-D-galactoside is linked to the complex of mglA + mglC + mglB (relation type not given).
- AI-2/D-Ribose/D-Xylose is linked to the complex of rbsA group (rbsA, LJN55_13990 [rbsA], LJN55_14835 [rbsA], LJN55_21135 [rbsA]) + rbsC group (rbsC, LJN55_13975 [rbsC], LJN55_14830 [rbsC], LJN55_21140 [rbsC]) + rbsB group (rbsB, LJN55_01050 [rbsB], LJN55_14840 [rbsB], LJN55_21145 [rbsB]) (relation type not given).
- D-Galactofuranose is linked to the complex of LJN55_10765 [ytfQ] + LJN55_10770 [ytfR] + yjfF/LJN55_10775 [ytfT] (relation type not given).
- Biotin is linked to the complex of LJN55_19190 [bioN] + LJN55_19195 [bioM] + LJN55_19185 [bioY] (relation type not given).
- D-Fructose is linked to LJN55_09015 [frcB] (relation type not given).
- Erythritol is linked to the complex of LJN55_10210 [eryE] + LJN55_10215 [eryF] + LJN55_10200 [eryG] (relation type not given).
- Xylitol is linked to the complex of LJN55_05915 [xltA] + LJN55_05920 [xltB] + LJN55_05925 [xltC] (relation type not given).
- Biotin is linked to LJN55_19185 [bioY] (relation type not given).
- sn-Glycerol 3-phosphate is linked to the complex of LJN55_00490 [ugpC]/LJN55_01565 [ugpC] + ugpE/LJN55_00475 [ugpE] + ugpA/LJN55_00480 [ugpA] + ugpB/LJN55_00485 [ugpB] (relation type not given).
- myo-Inositol is linked to the complex of LJN55_09460 [inositol transport system ATP-binding protein] + LJN55_09465 [inositol transport system permease protein] + LJN55_09455 [inositol transport system substrate-binding protein]/LJN55_11275 [inositol transport system substrate-binding protein]/LJN55_11745 [inositol transport system substrate-binding protein] (relation type not given).

Genes
- livG (LJN55_01540): high-affinity branched-chain amino acid ABC transporter ATP-binding protein LivG [K01995]
- livF (LJN55_01545): high-affinity branched-chain amino acid ABC transporter ATP-binding protein LivF [K01996]
- livH (LJN55_01530): high-affinity branched-chain amino acid ABC transporter permease LivH [K01997]
- LJN55_01535: high-affinity branched-chain amino acid ABC transporter permease LivM [K01998]
- LJN55_01525: branched-chain amino acid ABC transporter substrate-binding protein [K01999]
- proV (LJN55_17665): glycine betaine/L-proline ABC transporter ATP-binding protein ProV [K02000; EC 7.6.2.9]
- proW (LJN55_17670): glycine betaine/L-proline ABC transporter permease ProW [K02001]
- proX (LJN55_17675): glycine betaine/L-proline ABC transporter substrate-binding protein ProX [K02002]
- LJN55_01405: ABC transporter ATP-binding protein [K02010; EC 7.2.2.7]
- LJN55_03525: ABC transporter ATP-binding protein [K02010; EC 7.2.2.7]
- LJN55_09250: ABC transporter ATP-binding protein [K02010; EC 7.2.2.7]
- LJN55_01395: iron ABC transporter permease [K02011]
- LJN55_03535: iron ABC transporter permease [K02011]
- LJN55_09255: iron ABC transporter permease [K02011]
- LJN55_01400: ABC transporter substrate-binding protein [K02012]
- LJN55_03530: ABC transporter substrate-binding protein [K02012]
- LJN55_09260: ABC transporter substrate-binding protein [K02012]
- modC (LJN55_06620): molybdenum ABC transporter ATP-binding protein ModC [K02017; EC 7.3.2.5]
- modB (LJN55_06615): molybdate ABC transporter permease subunit [K02018]
- modA (LJN55_06610): molybdate ABC transporter substrate-binding protein [K02020]
- pstB (LJN55_17160): phosphate ABC transporter ATP-binding protein PstB [K02036; EC 7.3.2.1]
- pstB (LJN55_23320): phosphate ABC transporter ATP-binding protein PstB [K02036; EC 7.3.2.1]
- LJN55_17170: ABC transporter permease subunit [K02037]
- pstC (LJN55_23310): phosphate ABC transporter permease PstC [K02037]
- pstA (LJN55_17165): phosphate ABC transporter permease PstA [K02038]
- pstA (LJN55_23315): phosphate ABC transporter permease PstA [K02038]
- LJN55_04925: PstS family phosphate ABC transporter substrate-binding protein [K02040]
- pstS (LJN55_23305): phosphate ABC transporter substrate-binding protein PstS [K02040]
- phnC (LJN55_08740): phosphonate ABC transporter ATP-binding protein [K02041; EC 7.3.2.2]
- phnE (LJN55_08750): phosphonate ABC transporter, permease protein PhnE [K02042]
- phnE (LJN55_08755): phosphonate ABC transporter, permease protein PhnE [K02042]
- phnD (LJN55_08745): phosphonate ABC transporter substrate-binding protein [K02044]
- cysA (LJN55_16885): sulfate/thiosulfate ABC transporter ATP-binding protein CysA [K02045; EC 7.3.2.3]
- cysT (LJN55_16895): sulfate/thiosulfate ABC transporter permease CysT [K02046]
- cysW (LJN55_16890): sulfate/thiosulfate ABC transporter permease CysW [K02047]
- LJN55_16900: sulfate ABC transporter substrate-binding protein [K02048]
- thiQ (LJN55_19490): thiamine ABC transporter ATP-binding protein ThiQ [K02062; EC 7.6.2.15]
- thiP (LJN55_19485): thiamine/thiamine pyrophosphate ABC transporter permease ThiP [K02063]
- thiB (LJN55_19480): thiamine ABC transporter substrate binding subunit [K02064]
- mlaF (LJN55_02565): phospholipid ABC transporter ATP-binding protein MlaF [K02065]
- mlaE (LJN55_02570): lipid asymmetry maintenance ABC transporter permease subunit MlaE [K02066]
- mlaD (LJN55_02575): outer membrane lipid asymmetry maintenance protein MlaD [K02067]
- LJN55_04060: ATP-binding cassette domain-containing protein [K02071]
- LJN55_11245: ATP-binding cassette domain-containing protein [K02071]
- LJN55_12390: methionine ABC transporter ATP-binding protein [K02071]
- metN (LJN55_18700): methionine ABC transporter ATP-binding protein MetN [K02071]
- LJN55_23570: methionine ABC transporter ATP-binding protein [K02071]
- LJN55_04065: ABC transporter permease [K02072]
- LJN55_11250: ABC transporter permease [K02072]
- LJN55_12385: ABC transporter permease [K02072]
- LJN55_18705: methionine ABC transporter permease MetI [K02072]
- LJN55_23565: ABC transporter permease [K02072]
- nlpA (LJN55_03045): lipoprotein NlpA [K02073]
- LJN55_04055: MetQ/NlpA family ABC transporter substrate-binding protein [K02073]
- LJN55_11240: MetQ/NlpA family ABC transporter substrate-binding protein [K02073]
- LJN55_12380: MetQ/NlpA family ABC transporter substrate-binding protein [K02073]
- LJN55_18710: MetQ/NlpA family lipoprotein [K02073]
- LJN55_23560: MetQ/NlpA family ABC transporter substrate-binding protein [K02073]
- ccmA (LJN55_16475): cytochrome c biogenesis heme-transporting ATPase CcmA [K02193; EC 7.6.2.5]
- ccmB (LJN55_16470): heme exporter protein CcmB [K02194]
- LJN55_16465: heme ABC transporter permease [K02195]
- ccmD (LJN55_16460): heme exporter protein CcmD [K02196]
- LJN55_18195: amino acid ABC transporter substrate-binding protein [K02424]
- LJN55_17965: ABC transporter ATP-binding protein/permease [K02471]
- LJN55_19185: biotin transporter BioY [K03523]
- modF (LJN55_06595): molybdate ABC transporter ATP-binding protein ModF [K05776]
- LJN55_00485: ABC transporter substrate-binding protein [K05813]
- ugpB (LJN55_01550): sn-glycerol-3-phosphate ABC transporter substrate-binding protein UgpB [K05813]
- LJN55_00480: sugar ABC transporter permease [K05814]
- ugpA (LJN55_01555): sn-glycerol-3-phosphate ABC transporter permease UgpA [K05814]
- LJN55_00475: carbohydrate ABC transporter permease [K05815]
- ugpE (LJN55_01560): sn-glycerol-3-phosphate ABC transporter permease UgpE [K05815]
- LJN55_00490: ABC transporter ATP-binding protein [K05816; EC 7.6.2.10]
- LJN55_01565: sn-glycerol-3-phosphate import ATP-binding protein UgpC [K05816; EC 7.6.2.10]
- LJN55_10900: glycine betaine ABC transporter substrate-binding protein [K05845]
- osmW (LJN55_10895): osmoprotectant ABC transporter permease OsmW [K05846]
- LJN55_10905: ABC transporter permease [K05846]
- osmV (LJN55_10890): osmoprotectant ABC transporter ATP-binding protein OsmV [K05847; EC 7.6.2.9]
- btuC (LJN55_10390): vitamin B12 ABC transporter permease BtuC [K06073]
- btuD (LJN55_10400): vitamin B12 ABC transporter ATP-binding protein BtuD [K06074; EC 7.6.2.8]
- LJN55_15740: multidrug ABC transporter permease/ATP-binding protein [K06159]
- rbsD (LJN55_23150): D-ribose pyranase [K06726; EC 5.4.99.62]
- btuF (LJN55_18900): vitamin B12 ABC transporter substrate-binding protein BtuF [K06858]
- lptB (LJN55_02535): LPS export ABC transporter ATP-binding protein [K06861; EC 7.5.2.5]
- lptF (LJN55_02885): LPS export ABC transporter permease LptF [K07091]
- lptF (LJN55_09955): LPS export ABC transporter permease LptF [K07091]
- mlaB (LJN55_02585): lipid asymmetry maintenance protein MlaB [K07122]
- mlaC (LJN55_02580): phospholipid-binding protein MlaC [K07323]
- lolC (LJN55_08630): lipoprotein-releasing ABC transporter permease subunit LolC [K09808]
- lolE (LJN55_08640): lipoprotein-releasing ABC transporter permease subunit LolE [K09808]
- lolD (LJN55_08635): lipoprotein-releasing ABC transporter ATP-binding protein LolD [K09810; EC 7.6.2.-]
- ftsX (LJN55_01510): permease-like cell division protein FtsX [K09811]
- ftsE (LJN55_01505): cell division ATP-binding protein FtsE [K09812]
- znuA (LJN55_13350): zinc ABC transporter substrate-binding protein ZnuA [K09815]
- znuB (LJN55_13360): zinc ABC transporter permease subunit ZnuB [K09816]
- znuC (LJN55_13355): zinc ABC transporter ATP-binding protein ZnuC [K09817; EC 7.2.2.20]
- LJN55_02290: amino acid ABC transporter substrate-binding protein [K09969]
- LJN55_02285: amino acid ABC transporter permease [K09970]
- LJN55_02280: amino acid ABC transporter permease [K09971]
- LJN55_02275: amino acid ABC transporter ATP-binding protein [K09972; EC 7.4.2.1]
- LJN55_07310: arginine ABC transporter substrate-binding protein [K09996]
- artJ (LJN55_07325): arginine ABC transporter substrate-binding protein [K09997]
- artM (LJN55_07315): arginine ABC transporter permease ArtM [K09998]
- artQ (LJN55_07320): arginine ABC transporter permease ArtQ [K09999]
- artP (LJN55_07330): arginine ABC transporter ATP-binding protein ArtP [K10000; EC 7.4.2.1]
- LJN55_06160: amino acid ABC transporter substrate-binding protein [K10001]
- gltK (LJN55_06150): glutamate/aspartate ABC transporter permease GltK [K10002]
- LJN55_06155: amino acid ABC transporter permease [K10003]
- LJN55_06145: amino acid ABC transporter ATP-binding protein [K10004; EC 7.4.2.1]
- LJN55_18185: amino acid ABC transporter permease [K10009]
- LJN55_18190: amino acid ABC transporter ATP-binding protein [K10010; EC 7.4.2.1]
- LJN55_12460: transporter substrate-binding domain-containing protein [K10013]
- LJN55_21060: ABC transporter substrate-binding protein [K10013]
- argT (LJN55_16100): lysine/arginine/ornithine ABC transporter substrate-binding protein ArgT [K10014]
- LJN55_16090: ABC transporter permease [K10015]
- LJN55_16095: histidine ABC transporter permease HisQ [K10016]
- hisP (LJN55_16085): histidine ABC transporter ATP-binding protein HisP [K10017; EC 7.4.2.1]
- glnH (LJN55_07085): glutamine ABC transporter substrate-binding protein GlnH [K10036]
- glnP (LJN55_07080): glutamine ABC transporter permease GlnP [K10037]
- glnQ (LJN55_07075): glutamine ABC transporter ATP-binding protein GlnQ [K10038; EC 7.4.2.1]
- malE (LJN55_03010): maltose/maltodextrin ABC transporter substrate-binding protein MalE [K10108]
- malF (LJN55_03005): maltose ABC transporter permease MalF [K10109]
- malG (LJN55_03000): maltose ABC transporter permease MalG [K10110]
- malK (LJN55_03015): maltose/maltodextrin ABC transporter ATP-binding protein MalK [K10111; EC 7.5.2.-]
- LJN55_08970: ABC transporter ATP-binding protein [K10111; EC 7.5.2.-]
- ugpC (LJN55_11470): sn-glycerol-3-phosphate ABC transporter ATP-binding protein UgpC [K10111; EC 7.5.2.-]
- ugpC (LJN55_14380): sn-glycerol-3-phosphate ABC transporter ATP-binding protein UgpC [K10111; EC 7.5.2.-]
- ugpC (LJN55_19560): sn-glycerol-3-phosphate ABC transporter ATP-binding protein UgpC [K10112; EC 7.5.2.-]
- LJN55_11480: extracellular solute-binding protein [K10117]
- LJN55_11485: sugar ABC transporter permease [K10118]
- LJN55_11490: carbohydrate ABC transporter permease [K10119]
- LJN55_13790: sugar ABC transporter substrate-binding protein [K10227]
- LJN55_14400: ABC transporter substrate-binding protein [K10236]
- LJN55_14395: sugar ABC transporter permease [K10237]
- LJN55_14390: carbohydrate ABC transporter permease [K10238]
- LJN55_01050: substrate-binding domain-containing protein [K10439]
- LJN55_14840: substrate-binding domain-containing protein [K10439]
- LJN55_21145: substrate-binding domain-containing protein [K10439]
- rbsB (LJN55_23135): ribose ABC transporter substrate-binding protein RbsB [K10439]
- LJN55_13975: ABC transporter permease [K10440]
- LJN55_14830: ABC transporter permease [K10440]
- LJN55_21140: ABC transporter permease [K10440]
- rbsC (LJN55_23140): ribose ABC transporter permease [K10440]
- LJN55_13990: sugar ABC transporter ATP-binding protein [K10441; EC 7.5.2.7]
- LJN55_14835: sugar ABC transporter ATP-binding protein [K10441; EC 7.5.2.7]
- LJN55_21135: sugar ABC transporter ATP-binding protein [K10441; EC 7.5.2.7]
- rbsA (LJN55_23145): ribose ABC transporter ATP-binding protein RbsA [K10441; EC 7.5.2.7]
- LJN55_10815: arabinose ABC transporter substrate-binding protein [K10537]
- araH (LJN55_10825): L-arabinose ABC transporter permease AraH [K10538]
- araG (LJN55_10820): L-arabinose ABC transporter ATP-binding protein AraG [K10539; EC 7.5.2.12]
- mglB (LJN55_15485): galactose/glucose ABC transporter substrate-binding protein MglB [K10540]
- mglC (LJN55_15475): galactose/methyl galactoside ABC transporter permease MglC [K10541]
- mglA (LJN55_15480): galactose/methyl galactoside ABC transporter ATP-binding protein MglA [K10542; EC 7.5.2.11]
- LJN55_09015: substrate-binding domain-containing protein [K10552]
- LJN55_10770: sugar ABC transporter ATP-binding protein [K10820; EC 7.5.2.9]
- oppF (LJN55_12820): murein tripeptide/oligopeptide ABC transporter ATP binding protein OppF [K10823]
- LJN55_14505: ABC transporter ATP-binding protein [K10823]
- fhuC (LJN55_18935): Fe3+-hydroxamate ABC transporter ATP-binding protein FhuC [K10829; EC 7.2.2.16]
- tauB (LJN55_01920): taurine ABC transporter ATP-binding subunit [K10831; EC 7.6.2.7]
- potF (LJN55_07265): spermidine/putrescine ABC transporter substrate-binding protein PotF [K11073]
- potI (LJN55_07280): putrescine ABC transporter permease PotI [K11074]
- potH (LJN55_07275): putrescine ABC transporter permease PotH [K11075]
- potG (LJN55_07270): putrescine ABC transporter ATP-binding subunit PotG [K11076; EC 7.6.2.16]
- msbA (LJN55_07515): lipid A ABC transporter ATP-binding protein/permease MsbA [K11085; EC 7.5.2.6]
- LJN55_13905: metal ABC transporter substrate-binding protein [K11604]
- sitC (LJN55_13915): iron/manganese ABC transporter permease subunit SitC [K11605]
- LJN55_13920: metal ABC transporter permease [K11606]
- LJN55_13910: manganese/iron ABC transporter ATP-binding protein [K11607]
- lptG (LJN55_02890): LPS export ABC transporter permease LptG [K11720]
- lptG (LJN55_09960): LPS export ABC transporter permease LptG [K11720]
- LJN55_03810: transporter substrate-binding protein [K11959]
- urtA (LJN55_19830): urea ABC transporter substrate-binding protein [K11959]
- LJN55_03815: branched-chain amino acid ABC transporter permease [K11960]
- urtB (LJN55_19835): urea ABC transporter permease subunit UrtB [K11960]
- LJN55_03820: branched-chain amino acid ABC transporter permease [K11961]
- urtC (LJN55_19840): urea ABC transporter permease subunit UrtC [K11961]
- LJN55_03825: ATP-binding cassette domain-containing protein [K11962]
- urtD (LJN55_19845): urea ABC transporter ATP-binding protein UrtD [K11962]
- LJN55_03830: ABC transporter ATP-binding protein [K11963]
- LJN55_06710: ATP-binding cassette domain-containing protein [K11963]
- urtE (LJN55_19850): urea ABC transporter ATP-binding subunit UrtE [K11963]
- LJN55_00520: ABC transporter substrate-binding protein [K12368]
- LJN55_12440: ABC transporter substrate-binding protein [K12368]
- dppB (LJN55_00525): dipeptide ABC transporter permease DppB [K12369]
- dppC (LJN55_00530): dipeptide ABC transporter permease DppC [K12370]
- dppD (LJN55_00535): dipeptide ABC transporter ATP-binding protein [K12371]
- LJN55_00540: ABC transporter ATP-binding protein [K12372]
- LJN55_15770: type I secretion system permease/ATPase [K12541]
- gsiB (LJN55_07170): glutathione ABC transporter substrate-binding protein GsiB [K13889]
- gsiC (LJN55_07175): glutathione ABC transporter permease GsiC [K13890]
- gsiD (LJN55_07180): glutathione ABC transporter permease GsiD [K13891]
- LJN55_23795: ABC transporter permease [K13891]
- gsiA (LJN55_07165): glutathione ABC transporter ATP-binding protein GsiA [K13892]
- LJN55_15610: extracellular solute-binding protein [K13893]
- LJN55_15615: microcin C ABC transporter permease YejB [K13894]
- LJN55_15620: ABC transporter permease subunit [K13895]
- yejF (LJN55_15625): microcin C ABC transporter ATP-binding protein YejF [K13896]
- tauA (LJN55_01915): taurine ABC transporter substrate-binding protein [K15551]
- tauC (LJN55_01925): taurine ABC transporter permease TauC [K15552]
- LJN55_07625: sulfonate ABC transporter substrate-binding protein [K15553]
- LJN55_12150: aliphatic sulfonate ABC transporter substrate-binding protein [K15553]
- LJN55_12155: ABC transporter substrate-binding protein [K15553]
- LJN55_12345: sulfonate ABC transporter substrate-binding protein [K15553]
- ssuC (LJN55_07615): aliphatic sulfonate ABC transporter permease SsuC [K15554]
- ssuB (LJN55_07610): aliphatic sulfonates ABC transporter ATP-binding protein [K15555; EC 7.6.2.14]
- LJN55_23395: ABC transporter substrate-binding protein [K15576]
- ntrB (LJN55_23400): nitrate ABC transporter permease [K15577]
- LJN55_23405: ABC transporter ATP-binding protein [K15578; EC 7.3.2.4]
- LJN55_11180: ABC transporter substrate-binding protein [K15580]
- oppA (LJN55_12840): oligopeptide ABC transporter substrate-binding protein OppA [K15580]
- oppB (LJN55_12835): oligopeptide ABC transporter permease OppB [K15581]
- oppC (LJN55_12830): oligopeptide ABC transporter permease OppC [K15582]
- LJN55_12825: ABC transporter ATP-binding protein [K15583]
- LJN55_08910: ABC transporter substrate-binding protein [K15598]
- LJN55_08915: ABC transporter permease [K15599]
- LJN55_08920: ABC transporter ATP-binding protein [K15600]
- LJN55_08975: extracellular solute-binding protein [K15770]
- LJN55_08980: sugar ABC transporter permease [K15771]
- LJN55_08985: sugar ABC transporter permease [K15772]
- cydC (LJN55_07420): cysteine/glutathione ABC transporter ATP-binding protein/permease CydC [K16012]
- cydD (LJN55_07425): cysteine/glutathione ABC transporter permease/ATP-binding protein CydD [K16013]
- LJN55_19190: energy-coupling factor transporter transmembrane protein EcfT [K16783]
- LJN55_19195: ATP-binding cassette domain-containing protein [K16784; EC 7.6.2.-]
- LJN55_18975: transporter substrate-binding domain-containing protein [K16957]
- LJN55_18980: amino acid ABC transporter permease [K16958]
- LJN55_18985: amino acid ABC transporter permease [K16959]
- LJN55_18970: amino acid ABC transporter ATP-binding protein [K16960; EC 7.4.2.1]
- LJN55_23545: amino acid ABC transporter substrate-binding protein [K16961]
- LJN55_23550: amino acid ABC transporter permease [K16962]
- LJN55_23555: amino acid ABC transporter ATP-binding protein [K16963]
- LJN55_10200: D-ribose ABC transporter substrate-binding protein [K17202]
- LJN55_10215: ABC transporter permease [K17203]
- LJN55_10210: sugar ABC transporter ATP-binding protein [K17204]
- LJN55_05925: substrate-binding domain-containing protein [K17205]
- LJN55_05920: ABC transporter permease [K17206]
- LJN55_05915: sugar ABC transporter ATP-binding protein [K17207]
- LJN55_09455: sugar ABC transporter substrate-binding protein [K17213]
- LJN55_11275: sugar ABC transporter substrate-binding protein [K17213]
- LJN55_11745: sugar ABC transporter substrate-binding protein [K17213]
- LJN55_09465: ABC transporter permease [K17214]
- LJN55_09460: sugar ABC transporter ATP-binding protein [K17215]
- LJN55_05200: SmdA family multidrug ABC transporter permease/ATP-binding protein [K18889]
- LJN55_05205: SmdB family multidrug efflux ABC transporter permease/ATP-binding protein [K18890]
- LJN55_00985: ABC transporter ATP-binding protein/permease [K18893]
- sapA (LJN55_11110): peptide ABC transporter substrate-binding protein SapA [K19226]
- sapB (LJN55_11105): putrescine ABC transporter permease SapB [K19227]
- sapC (LJN55_11090): peptide ABC transporter permease SapC [K19228]
- sapD (LJN55_11085): peptide ABC transporter ATP-binding protein SapD [K19229]
- sapF (LJN55_11080): peptide ABC transporter ATP-binding protein SapF [K19230]
- LJN55_22515: sulfate ABC transporter substrate-binding protein [K23163]
- fepB (LJN55_14560): Fe2+-enterobactin ABC transporter substrate-binding protein [K23185]
- fepD (LJN55_09035): Fe(3+)-siderophore ABC transporter permease [K23186]
- fepG (LJN55_09040): iron-enterobactin ABC transporter permease [K23187]
- LJN55_09045: ABC transporter ATP-binding protein [K23188; EC 7.2.2.17, 7.2.2.-]
- fhuD (LJN55_18930): Fe(3+)-hydroxamate ABC transporter substrate-binding protein FhuD [K23227]
- fhuB (LJN55_00790): Fe(3+)-hydroxamate ABC transporter permease FhuB [K23228]
- fhuB (LJN55_18925): Fe(3+)-hydroxamate ABC transporter permease FhuB [K23228]
- LJN55_10765: ABC transporter substrate-binding protein [K23508]
- LJN55_10775: ABC transporter permease [K23509]
- yjfF (LJN55_10780): sugar ABC transporter permease YjfF [K23509]
